Pathway: Glycerolipid metabolism - Frankia casuarinae
KEGG pathway fra00561
Organism: Frankia casuarinae (Prokaryotes > Bacteria > Actinomycetota > Frankia)
Projected from a reference pathway through KEGG orthologs, so not all of it need apply to this organism.
Class: Metabolism > Lipid metabolism

Acylglycerol degradation (module M00098, partly present)
1) Triacylglycerol => 1,2-Diacyl-sn-glycerol. Triacylglycerol + H2O <=> 1,2-Diacyl-sn-glycerol + Fatty acid (R02250, EC 3.1.1.3). Catalysed by triacylglycerol lipase: Francci3_0648.
2) 1,2-Diacyl-sn-glycerol => 1-Acylglycerol. 1,2-Diacyl-sn-glycerol + H2O <=> 1-Acylglycerol + Fatty acid (R02687, EC 3.1.1.3). Catalysed by triacylglycerol lipase: Francci3_0648.
3) 1-Acylglycerol => Glycerol. Reaction R01351. No gene is listed for this step.

Further reactions
1-Acyl-sn-glycerol 3-phosphate => Phosphatidate. Phosphatidate + CoA <=> 1-Acyl-sn-glycerol 3-phosphate + Acyl-CoA (R02241, EC 2.3.1.51). Catalysed by 1-acyl-sn-glycerol-3-phosphate acyltransferase: Francci3_3088, Francci3_2279, Francci3_1457.
1,2-Diacyl-sn-glycerol => Triacylglycerol. Triacylglycerol + CoA <=> 1,2-Diacyl-sn-glycerol + Acyl-CoA (R02251, EC 2.3.1.20). Catalysed by wax synthase / diacylglycerol O-acyltransferase: Francci3_2484.
sn-Glycerol 3-phosphate => Glycerol. sn-Glycerol 3-phosphate + H2O <=> Glycerol + Orthophosphate (R00841, EC 3.1.3.21). Catalysed by glycerol-1-phosphatase: Francci3_3163.
Glycerol => sn-Glycerol 3-phosphate. ATP + Glycerol <=> ADP + sn-Glycerol 3-phosphate (R00847, EC 2.7.1.30). Catalysed by glycerol kinase: Francci3_1657.
1,2-Diacyl-sn-glycerol => 3-D-Glucosyl-1,2-diacylglycerol. UDP-glucose + 1,2-Diacyl-sn-glycerol <=> UDP + 3-D-Glucosyl-1,2-diacylglycerol (R02689, EC 2.4.1.315). Catalysed by processive 1,2-diacylglycerol beta-glucosyltransferase: Francci3_0225.
3-D-Glucosyl-1,2-diacylglycerol => Diglucosyldiacylglycerol. 3-D-Glucosyl-1,2-diacylglycerol + UDP-glucose <=> Diglucosyldiacylglycerol + UDP (R04377, EC 2.4.1.315). Catalysed by processive 1,2-diacylglycerol beta-glucosyltransferase: Francci3_0225.
D-Glycerate => 2-Phospho-D-glycerate. D-Glycerate + ATP <=> 2-Phospho-D-glycerate + ADP (R08572, EC 2.7.1.165). Catalysed by glycerate 2-kinase: Francci3_4457.
Acyl-[acyl-carrier protein] => Acyl phosphate. Acyl-[acyl-carrier protein] + Orthophosphate <=> Acyl phosphate + Acyl-carrier protein (R12240, EC 2.3.1.274). Catalysed by phosphate acyltransferase: Francci3_3602.
